Organism: Bremerella cremea. Proteins placed by automatic annotation (unreviewed entries).

Member: ethanolamine ammonia-lyase (EC 4.3.1.7). Genes: eutC (DTL42_07315, A0A368KSJ9), eutB (DTL42_07320, A0A368KV90)
  ethanolamine = acetaldehyde + NH4(+) [RHEA:15313]

Pathway: ethanolamine degradation (amine and polyamine degradation) in Bremerella cremea.
